Organism: Triticum dicoccoides
Source: MapMan bin assignment (PLAZA 5.0)

Phosphatidate (61):
LOC119269220, LOC119307693, LOC119285849, TRIDC1BG030920, TRIDC6BG006280, TRIDC3AG047590, LOC119276341, TRIDC4AG053790, LOC119349920, LOC119270667, LOC119336670, TRIDC6AG004490, TRIDC7BG032210, LOC119284641, LOC119299685, TRIDC1AG046530, LOC119325434, LOC119299989, LOC119270389, LOC119267594, TRIDC6AG052290, TRIDC2BG074220, TRIDC4BG049230, TRIDC7AG054420, TRIDC4AG039020,
LOC119338075, LOC119320810, TRIDC1AG042180, TRIDC4AG002360, LOC119348888, TRIDC1BG024250, TRIDC6BG061040, LOC119277640, LOC119308054, TRIDC1BG040880, LOC119278519, LOC119268451, LOC119363438, TRIDC7AG041230, TRIDC3BG053770, LOC119337609, LOC119307937, TRIDC5AG015570, TRIDC1AG035440, LOC119366200, LOC119354273, LOC119291523, TRIDC4BG010290, LOC119294348, LOC119269377,
TRIDC2AG068640, LOC119275471, TRIDC1BG052760, TRIDC4AG027610, LOC119356955, LOC119277221, LOC119362684, LOC119269624, LOC119273328, TRIDC6BG006220, TRIDC1AG020850

Diacylglycerol (21):
LOC119268587, LOC119271073, LOC119276480, LOC119280690, LOC119287936, LOC119290176, LOC119301269, LOC119306809, LOC119308805, LOC119319371, LOC119327949, LOC119340568, LOC119349360, LOC119356053, LOC119356652, TRIDC3AG038920, TRIDC3BG044050, TRIDC4AG014900, TRIDC4BG035370, TRIDC6BG045170, TRIDC6BG048680

Triacylglycerol (14):
TRIDC7AG050210, TRIDC6BG049820, TRIDC1BG021970-3239, LOC119340898, TRIDC1AG011460, TRIDC7AG028860, LOC119368528, LOC119340063, TRIDC5AG033400, TRIDC1AG026580, LOC119329278, TRIDC6AG042610, LOC119323802, LOC119309383

Phosphatidylethanolamine (37):
LOC119355134 LOC119309484 TRIDC6AG008890 LOC119270573 LOC119278765 LOC119337349 LOC119326683 TRIDC3BG032280 TRIDC5AG024230 LOC119301386 LOC119322749 LOC119273040 LOC119336796 LOC119273610 TRIDC5BG043560 LOC119317666 TRIDC5BG025460 TRIDC5AG076640 LOC119268102 TRIDC3AG072530 TRIDC3AG052830 LOC119308990 TRIDC4BG062020 LOC119301599 TRIDC7AG020500
LOC119280272 LOC119276398 LOC119337067 TRIDC2BG080530 LOC119329461 TRIDC2AG073820 LOC119277630 TRIDC5AG019490 TRIDC4AG030510 LOC119340389 TRIDC4BG019310 TRIDC3BG083780

Phosphatidylcholine (35):
- LOC119322749 (choline/ethanolaminephosphotransferase 1-like)
- TRIDC3BG041400
- TRIDC3BG048340
- LOC119325671 (lysophospholipid acyltransferase 1-like)
- TRIDC3BG048320
- TRIDC1AG052510
- LOC119289765 (phosphomethylethanolamine N-methyltransferase-like)
- TRIDC7AG020500
- TRIDC3BG036710
- LOC119273609 (choline-phosphate cytidylyltransferase 2-like)
- TRIDC7BG045360
- LOC119327553 (inorganic pyrophosphatase 2-like)
- TRIDC3BG048370
- TRIDC3BG018850
- TRIDC3AG014350
- LOC119268606 (probable choline kinase 2)
- TRIDC6AG008890
- TRIDC6AG034080
- TRIDC3AG032180
- TRIDC3BG048350
- LOC119276678 (phosphoethanolamine N-methyltransferase 1-like)
- LOC119337067 (choline/ethanolaminephosphotransferase 1-like)
- TRIDC7BG059580
- LOC119281515 (inorganic pyrophosphatase 1-like)
- LOC119322562 (choline-phosphate cytidylyltransferase 2-like)
- TRIDC3AG042430
- LOC119268738 (phosphomethylethanolamine N-methyltransferase-like)
- LOC119316348 (choline-phosphate cytidylyltransferase 2-like)
- LOC119349328 (phosphomethylethanolamine N-methyltransferase-like)
- TRIDC6BG040620
- LOC119327544 (inorganic pyrophosphatase 2-like)
- TRIDC3BG048380
- TRIDC7AG052820
- LOC119317418 (lysophospholipid acyltransferase 1-like)
- TRIDC1BG060060

Phosphatidylserine (4):
LOC119274412 TRIDC1AG056080 TRIDC1BG064510 TRIDC3AG001120

Phosphatidylglycerol (18):
TRIDC4BG035840, TRIDC1BG057550, LOC119268904, TRIDC4AG014240, LOC119358419, TRIDC3BG046450, TRIDC1BG002610, LOC119275803, LOC119277044, TRIDC7BG000480, TRIDC3AG047150, TRIDC1BG043600, TRIDC3AG043600, TRIDC1BG002620, LOC119332427, LOC119339695, LOC119314935, TRIDC3BG053430

Cardiolipin (4):
TRIDC5BG049620 LOC119302498 TRIDC3AG046910 TRIDC3BG053240

MapMan bin: Lipid metabolism > glycerolipid biosynthesis
Identifier: 5.2
Parent bin: Lipid metabolism
Child terms with annotated genes: Lipid metabolism > glycerolipid biosynthesis > phosphatidate (61); Lipid metabolism > glycerolipid biosynthesis > diacylglycerol (21); Lipid metabolism > glycerolipid biosynthesis > triacylglycerol (14); Lipid metabolism > glycerolipid biosynthesis > phosphatidylethanolamine (37); Lipid metabolism > glycerolipid biosynthesis > phosphatidylcholine (35); Lipid metabolism > glycerolipid biosynthesis > phosphatidylserine (4); Lipid metabolism > glycerolipid biosynthesis > phosphatidylglycerol (18); Lipid metabolism > glycerolipid biosynthesis > cardiolipin (4)
